MapMan bin: Cellular respiration > tricarboxylic acid cycle > succinate dehydrogenase complex > components > component SDH5
Species: Oryza sativa ssp. japonica
Database: MapMan bin assignment (PLAZA 5.0)
Identifier: 2.3.6.1.5
Parent bin: Cellular respiration > tricarboxylic acid cycle > succinate dehydrogenase complex > components

Genes assigned to this bin (1):
- LOC4335816 (succinate dehydrogenase subunit 5, mitochondrial-like)
